# Styrene degradation - Pseudoalteromonas distincta
KEGG pathway pdv00643
Organism: Pseudoalteromonas distincta (Prokaryotes > Bacteria > other Gammaproteobacteria > Pseudoalteromonas)
Projected from a reference pathway through KEGG orthologs, so not all of it need apply to this organism.
Class: Metabolism > Xenobiotics biodegradation and metabolism

[Reactions]
  Homogentisate => 4-Maleylacetoacetate. Homogentisate + Oxygen <=> 4-Maleylacetoacetate (R02519, EC 1.13.11.5). Catalysed by homogentisate 1,2-dioxygenase: FFU37_19645.
  4-Maleylacetoacetate <=> 4-Fumarylacetoacetate (R03181, EC 5.2.1.2). Catalysed by maleylacetoacetate isomerase: maiA (FFU37_19640).
  4-Fumarylacetoacetate => Fumarate + Acetoacetate. Acetoacetate + Fumarate <=> 4-Fumarylacetoacetate + H2O (R01364, EC 3.7.1.2). Catalysed by fumarylacetoacetase: fahA (FFU37_10755).
  Acrylamide => Acrylic acid. Acrylic acid + Ammonia <=> Acrylamide + H2O (R05551, EC 3.5.1.4). Catalysed by amidase: FFU37_18830, FFU37_20025.
  2-Phenylacetamide => Phenylacetic acid. 2-Phenylacetamide + H2O <=> Phenylacetic acid + Ammonia (R02540, EC 3.5.1.4). Catalysed by amidase: FFU37_18830, FFU37_20025.
